1,6-anhydro-N-acetylmuramate degradation in Melaminivora suipulveris

Class: Amino-sugar metabolism. Proteins placed by automatic annotation (unreviewed entries).

Member: anhydro-N-acetylmuramic acid kinase (EC 2.7.1.170). Genes: anmK (C6568_05165, A0A2R3QAA0)
  1,6-anhydro-N-acetyl-beta-muramate + ATP + H2O = N-acetyl-D-muramate 6-phosphate + ADP + H(+) [RHEA:24952]
